Organism: Theobroma cacao. PlantSEED functional roles with their genes and reactions; genes were assigned by protein similarity to curated Arabidopsis enzymes.

Diacylglycerol cholinephosphotransferase (EC 2.7.8.2)
  genes: Thecc1EG011351t1
  CDPcholine + 1,2-Diacyl-sn-glycerol <=> CMP + H+ + Lecithin
Phosphatidylcholine:diacylglycerol cholinephosphotransferase (EC 2.7.8.-)
  genes: Thecc1EG027203t1, Thecc1EG027195t1
  (nothing) <=> (nothing)

PlantSEED subsystem: PUFA enrichment in oilseed.
Class: Lipids
MetaCyc pathways covered: diacylglycerol biosynthesis (PUFA enrichment in oilseed)